One subsystem of EMBL GEMs Nocardia harenae NBRC 108248, a genome-scale metabolic model of Nocardia harenae NBRC 108248: 4 reactions and 1 gene.
The model file names no subsystems; reactions are grouped by the subsystem or pathway that their identifiers have in BiGG, VMH, KEGG or MetaCyc, so a group may be only a fragment of its pathway.

1. DCPDPS
   Farnesyl diphosphate + 7 Isopentenyl diphosphate => 7 Diphosphate + (E,E,E,E,E,E,E,Z,Z) Decaprenyl diphosphate  (cytosol)

2. UDPDPS2
   Isopentenyl diphosphate + (E,E,E,E,E,E,E,Z,Z) Decaprenyl diphosphate => Diphosphate + Undecaprenyl diphosphate  (cytosol)
   Genes: WP_067655740.1

3. Decaprenyl synthase, EC 2.5.1.91
   Farnesyl diphosphate + 7 Isopentenyl diphosphate => 7 Diphosphate + All trans Decaprenyl diphosphate  (cytosol)

4. Undecaprenyl-diphosphate synthase
   Isopentenyl diphosphate + All trans Decaprenyl diphosphate => Diphosphate + Undecaprenyl diphosphate  (cytosol)
   Genes: WP_067655740.1

Subsystem: Polyprenyl Metabolism